One subsystem of iNP636 (nhungpham1707/Cutaneo_GEM), a genome-scale metabolic model of Cutaneotrichosporon curvatum: 4 reactions and 4 genes.
The model file names no subsystems; reactions are grouped by the subsystem or pathway that their identifiers have in BiGG, VMH, KEGG or MetaCyc, so a group may be only a fragment of its pathway.

- acyl-CoA + glycerol 3-phosphate <=> 1-acyl-sn-glycerol 3-phosphate + CoA + 2 H+ in the [endoplasmic reticulum]. glycerol-3-phosphate/dihydroxyacetone phosphate acyltransferase, encoded by g1820.t1.
- 1-acyl-sn-glycerol 3-phosphate + acyl-CoA <=> CoA + phosphatidate + 4 H+ in the [endoplasmic reticulum]. 1-acyl-sn-gylcerol-3-phosphate acyltransferase, encoded by g6923.t1.
- phosphatidate + H2O <=> diglyceride + phosphate + 2 H+ in the [endoplasmic reticulum]. 1,2-diacyl-sn-glycerol 3-phosphate phosphohydrolase, encoded by g920.t1.
- acyl-CoA + diglyceride <=> CoA + triglyceride in the [endoplasmic reticulum]. acyl-CoA:1,2-diacyl-sn-glycerol O-acyltransferase, encoded by g561.t1.

Genes: g1820.t1, g6923.t1, g920.t1, g561.t1

Subsystem: TAG synthesis